Selenocysteinyl-tRNA(Sec) biosynthesis in Pseudoduganella rivuli

Class: Aminoacyl-tRNA biosynthesis. Proteins placed by automatic annotation (unreviewed entries).

Sub-pathway: L-seryl-tRNA(Sec) from L-serine and tRNA(Sec)
Step 1 of 1: serine--tRNA ligase (EC 6.1.1.11). Genes: serS (GJ700_20130, A0A7X2IQ56)
  tRNA(Ser) + L-serine + ATP = L-seryl-tRNA(Ser) + AMP + diphosphate + H(+) [RHEA:12292]
  tRNA(Sec) + L-serine + ATP = L-seryl-tRNA(Sec) + AMP + diphosphate + H(+) [RHEA:42580]
